EMBL GEMs Legionella fallonii LLAP 10, a genome-scale metabolic model of Legionella fallonii LLAP 10: subsystems with one or two reactions
The model file names no subsystems; reactions are grouped by the subsystem or pathway that their identifiers have in BiGG, VMH, KEGG or MetaCyc, so a group may be only a fragment of its pathway.

- Succinyl-CoA + 3-Oxoadipate → 3-Oxoadipyl-CoA + Succinate in the cytosol. 3-oxoadipate CoA-transferase (EC 2.8.3.6), no gene assigned.
- 3-Dehydroshikimate → H2O + 3,4-Dihydroxybenzoate in the cytosol. Dehydroshikimate dehydratase (EC 4.2.1.118), no gene assigned.
Subsystem: Aromatic Compounds Degradation, B Ketoadipate pathway

- CoA + 3-Oxoadipyl-CoA → Acetyl-CoA + Succinyl-CoA in the cytosol. 3-oxoadipyl-CoA thiolase (EC 2.3.1.174), encoded by WP_045094406.1 or WP_045095626.1.
Subsystem: Benzoate degradation

- ATP + CoA + Propionate (n-C3:0) → AMP + Propanoyl-CoA + Diphosphate in the cytosol. Acetyl-CoA synthase (propionate) (EC 6.2.1.17), encoded by WP_045095881.1.
- CoA + NAD+ + (S)-Methylmalonate semialdehyde → CO2 + NADH + Propanoyl-CoA in the cytosol. (S)-Methylmalonate semialdehyde:NAD+ oxidoreductase (CoA-propanoylating) (EC 1.2.1.27), encoded by WP_045094508.1.
Subsystem: Propanoate metabolism

- 5-amino-1-(5-phospho-D-ribosyl)imidazole + H2O → 4-Amino-5-hydroxymethyl-2-methylpyrimidine + Glycolaldehyde + 0.5 O2 + Phosphate in the cytosol. 4 amino 5 hydroxymethyl 2 methylpyrimidine synthetase, encoded by WP_045096750.1.
Subsystem: Coenzymes and prosthetic groups

- 5-amino-1-(5-phospho-D-ribosyl)imidazole + CO2 ⇌ 5-amino-1-(5-phospho-D-ribosyl)imidazole-4-carboxylate + H+ in the cytosol. Phosphoribosylaminoimidazole carboxylase (EC 4.1.1.21), no gene assigned.
Subsystem: IMP Biosynthesis

- L-Alanine + H2O + NAD+ → H+ + NADH + Ammonium + Pyruvate in the cytosol. L-alanine dehydrogenase (EC 1.4.1.1), encoded by WP_045095099.1.
- N2-Acetyl-L-ornithine + L-Glutamate ⇌ N-Acetyl-L-glutamate + Ornithine in the cytosol. Ornithine transacetylase (EC 2.3.1.35), no gene assigned.
Subsystem: Amino Acid Metabolism

- 2-Oxoglutarate + D-Alanine ⇌ D-Glutamate + Pyruvate in the cytosol. D-alanine transaminase (EC 2.6.1.21), encoded by WP_045095520.1.
Subsystem: Stickland Reaction

- D-Glyceraldehyde + H+ + NADPH → Glycerol + NADP+ in the cytosol. Alcohol dehydrogenase  glycerol  NADP (EC 1.1.1.72), encoded by WP_045095458.1 or WP_045096908.1.
- D-Glyceraldehyde + H2O + NAD+ → (R)-Glycerate + 2 H+ + NADH in the cytosol. D-Glyceraldehyde dehydrogenase (EC 1.2.1.3), encoded by WP_045097269.1.
Subsystem: Glycerolipid metabolism

- Allantoin [extracellular space] + H+ [extracellular space] ⇌ Allantoin [cytosol] + H+ [cytosol]. Allantoin transport in via proton symport, no gene assigned.
Subsystem: Purine metabolism

- 2-Demethylmenaquinone 8 + S-Adenosyl-L-methionine + H+ → S-Adenosyl-L-homocysteine + Menaquinol 8 in the cytosol. S-adenosylmethione:2-demthylmenaquinone methyltransferase (menaquinone 8), encoded by WP_052673975.1.
Subsystem: Ubiquinone Biosynthesis

- Beta-Alanine + Pyruvate ⇌ L-Alanine + Malonate semialdehyde in the cytosol. B alanine pyruvate aminotransferase (EC 2.6.1.18), no gene assigned.
Subsystem: beta-Alanine metabolism

- ATP [cytosol] + H2O [cytosol] + L-Arginine [extracellular space] → ADP [cytosol] + L-Arginine [cytosol] + H+ [cytosol] + Phosphate [cytosol]. L-arginine transport via ABC system (EC 3.6.3.21), encoded by WP_045094479.1 and WP_045094480.1 and WP_045094481.1.
Subsystem: ATP-driven transport

- Betaine aldehyde + H2O + NAD+ → Glycine betaine + 2 H+ + NADH in the cytosol. Betaine-aldehyde dehydrogenase (EC 1.2.1.8), encoded by WP_045096765.1.
Subsystem: Glycine, serine and threonine metabolism

- Betaine aldehyde + H2O + NADP+ → Glycine betaine + 2 H+ + NADPH in the cytosol. Betaine-aldehyde dehydrogenase (EC 1.2.1.8), encoded by WP_045096765.1.
Subsystem: Alternate Carbon and Nitrogen source, Amines and Polyamines Metabolism

- Choline + NAD+ → Betaine aldehyde + H+ + NADH in the cytosol. Choline dehydrogenase (EC 1.1.1.1), no gene assigned.
Subsystem: Other Amino Acid Metabolism

- CTP + H+ + H2O → Ammonium + UTP in the cytosol. DCTP deaminase (EC 3.5.4.13), encoded by WP_045097248.1.
- ITP + Uridine → H+ + IDP + UMP in the cytosol. Uridine kinase (ITP:Uridine) (EC 2.7.1.48), encoded by WP_052673819.1.
Subsystem: Pyrimidine metabolism

- Dihydroneopterin → Glycolaldehyde + 2 Amino 4 hydroxy 6 hydroxymethyl 7 8 dihydropteridine in the cytosol. Dihydroneopterin aldolase, no gene assigned.
- 4-Aminobenzoate + 2 Amino 4 hydroxy 6 hydroxymethyl 7 8 dihydropteridine → Dihydropteroate + H2O in the cytosol. Dihydropteroate synthase, encoded by WP_045097069.1.
Subsystem: Folate biosynthesis

- GTP + 3 H2O → Formate + 2 H+ + Diphosphate + 2 5 Diamino 6 hydroxy 4 5 phosphoribosylamino pyrimidine in the cytosol. GTP cyclohydrolase II, encoded by WP_045096755.1.
- H+ + H2O + 2 5 Diamino 6 hydroxy 4 5 phosphoribosylamino pyrimidine → 5-Amino-6-(5'-phosphoribosylamino)uracil + Ammonium in the cytosol. Diaminohydroxyphosphoribosylaminopyrimidine deaminase, encoded by WP_045095196.1.
Subsystem: Riboflavin metabolism

- H+ + NADH + 6,7-Dihydrobiopterin → NAD+ + Tetrahydrobiopterin in the cytosol. 6,7-dihydropteridine reductase (EC 1.5.1.34), no gene assigned.
Subsystem: Tetrahydrobiopterin

- Farnesyl diphosphate + 7 Isopentenyl diphosphate → 7 Diphosphate + All trans Decaprenyl diphosphate in the cytosol. Decaprenyl synthase (EC 2.5.1.91), encoded by WP_045096398.1.
- Isopentenyl diphosphate + All trans Decaprenyl diphosphate → Diphosphate + Undecaprenyl diphosphate in the cytosol. Undecaprenyl-diphosphate synthase, encoded by WP_045096398.1 or WP_052674049.1.
Subsystem: Polyprenyl Metabolism

- Formate + NAD+ → CO2 + NADH in the cytosol. Formate dehydrogenase (EC 1.2.1.2), encoded by WP_045094584.1.
Subsystem: Methane metabolism

- O2 + Taurine + Flavin mononucleotide reduced → FMN + H+ + H2O + Sulfite + Aminoacetaldehyde in the cytosol. FMN dependent monooxygenase  taurine, no gene assigned.
Subsystem: Phosphate and sulfur

- 2 Fe3+ [extracellular space] + Ubiquinol [cytosol] → 2 Fe2+ [extracellular space] + 2 H+ [extracellular space] + Ubiquinone [cytosol]. Quinon:iron(III) oxidoreductase, no gene assigned.
- 3 H+ [cytosol] + NADH [cytosol] + Ubiquinone [cytosol] → NAD+ [cytosol] + 2 H+ [extracellular space] + Ubiquinol [cytosol]. NADH dehydrogenase, encoded by WP_045094631.1 or WP_045097059.1.
Subsystem: Energy Metabolism

- FMN + H+ + NADPH → NADP+ + Flavin mononucleotide reduced in the cytosol. FMN reductase  NADPH dependent, encoded by WP_045095796.1.
Subsystem: Membrane bioenergetics

- NADP+ + Reduced ferredoxin ⇌ H+ + NADPH + Oxidized ferredoxin in the cytosol. FRDO (EC 1.18.1.2), encoded by WP_045095121.1 and WP_045095122.1.
Subsystem: Respiratory chain

- D-Galactarate [extracellular space] + H+ [extracellular space] ⇌ D-Galactarate [cytosol] + H+ [cytosol]. D-galactarte transport via proton symport, reversible, encoded by WP_045095312.1.
- 4-Aminobutanoate [cytosol] + L-Glutamate [extracellular space] ⇌ L-Glutamate [cytosol] + 4-Aminobutanoate [extracellular space]. 4-aminobutyrate/glutamate antiport, encoded by WP_045096472.1.
Subsystem: Putative Transporters

- Glyoxylate + H+ + NADH → Glycolate + NAD+ in the cytosol. Glycolate dehydrogenase (NAD) (EC 1.1.1.79), encoded by WP_084602208.1.
Subsystem: Glyoxylate Metabolism

- (R)-S-Lactoylglutathione ⇌ Reduced glutathione + Methylglyoxal in the cytosol. Glyoxalase I; Ni-dependent (EC 4.4.1.5), encoded by WP_045095733.1.
Subsystem: Calvin cycle/Pentose phosphate pathway

- 2 Reduced glutathione + Hydrogen peroxide → Oxidized glutathione + 2 H2O in the cytosol. Glutathione peridoxase (EC 1.11.1.9), encoded by WP_045094838.1.
Subsystem: Glutathione metabolism

- Hydroxymethylglutaryl CoA → Acetoacetate + Acetyl-CoA in the cytosol. Hydroxymethylglutaryl-CoA lyase (EC 4.1.3.4), encoded by WP_045095880.1.
Subsystem: Terpenoid backbone biosynthesis

- H+ + H2O + 5-Methylcytosine ⇌ Ammonium + Thymine in the cytosol. 5-Methylcytosine aminohydrolase (EC 3.5.4.1), encoded by WP_045095699.1.
Subsystem: Nucleotide Metabolism

- D-Glucose 6-phosphate → 1D-myo-Inositol 1-phosphate in the cytosol. Myo Inositol 1 phosphate synthase (EC 5.5.1.4), no gene assigned.
Subsystem: Inositol phosphate metabolism

- CoA + NAD+ + Propanal ⇌ H+ + NADH + Propanoyl-CoA in the cytosol. Methylmalonate-semialdehyde dehydrogenase (propanol) (EC 1.2.1.87), encoded by WP_045094508.1.
Subsystem: 1 2 Propanediol Catabolism

- CoA + Malonate semialdehyde + NAD+ → Acetyl-CoA + CO2 + NADH in the cytosol. Methylmalonate-semialdehyde dehydrogenase (malonic semialdehyde) (EC 1.2.1.27), encoded by WP_045094508.1.
Subsystem: Inositol Metabolism

- H+ + Nicotinate + 5-Phospho-alpha-D-ribose 1-diphosphate → Nicotinate D-ribonucleotide + Diphosphate in the cytosol. NAPRTase (EC 2.4.2.11), encoded by WP_045097501.1.
Subsystem: Nicotinate and nicotinamide metabolism

- H+ + Ammonia ⇌ Ammonium in the cytosol. Ammomnium proton dissociation, spontaneous (no gene).
Subsystem: Other

- ATP + H2O → ADP + H+ + Phosphate in the cytosol. Nucleoside-triphosphatase (ATP) (EC 3.6.4.9), encoded by WP_045094602.1 or WP_045096075.1 or WP_045097070.1.
- ATP + H2O → ADP + H+ + Phosphate in the cytosol. ATP maintenance requirement (EC 3.6.1.15, 3.6.1.3, 3.6.1.5), spontaneous (no gene).
Subsystem: Biomass and maintenance functions

- Nitrate + Reduced thioredoxin → H2O + Nitrite + Oxidized thioredoxin in the cytosol. NTRARz, encoded by WP_045097257.1.
Subsystem: Nitrite metabolism

- H+ + Pyruvate + Lipoamide → CO2 + S-Acetyldihydrolipoamide in the cytosol. Pyruvate dehydrogenase (lipoamide) (EC 1.2.4.1), encoded by WP_045095514.1.
- CoA + S-Acetyldihydrolipoamide ⇌ Acetyl-CoA + Dihydrolipoamide in the cytosol. Pyruvate dehydrogenase (dihydrolipoamide) reversible (EC 2.3.1.12), encoded by WP_045095513.1.
Subsystem: Gluconeogenesis

- O2 + L-Phenylalanine + Tetrahydrobiopterin → H2O + L-Tyrosine + 6,7-Dihydrobiopterin in the cytosol. L-Phenylalanine,tetrahydrobiopterin:oxygen oxidoreductase (4-hydroxylating) Phenylalanine, tyrosine and tryptophan biosynthesis EC:1.14.16.1, encoded by WP_045096366.1.
Subsystem: Homogentisate Pathway

- ATP + Diphosphate → ADP + Inorganic triphosphate in the cytosol. Polyphosphate kinase, encoded by WP_045094590.1.
Subsystem: Respiration

- ATP + 2-(Formamido)-N1-(5-phospho-D-ribosyl)acetamidine → ADP + 5-amino-1-(5-phospho-D-ribosyl)imidazole + H+ + Phosphate in the cytosol. Phosphoribosylaminoimidazole synthetase (EC 6.3.3.1), encoded by WP_045095659.1.
Subsystem: Nucleotides and nucleic acids

- O2 + Pyridoxine → Hydrogen peroxide + Pyridoxal in the cytosol. Pyridoxine oxidase (EC 1.4.3.5), encoded by WP_045094639.1 or WP_045094693.1.
Subsystem: Vitamin B6 metabolism

- 2 Hydrogen peroxide + Pyridoxamine → 2 H2O + Ammonium + 0.5 O2 + Pyridoxal in the cytosol. Pyridoxal oxidase (EC 1.4.3.5), encoded by WP_045094693.1.
Subsystem: Pyridoxine Metabolism

- NAD+ + D-Sorbitol → D-Fructose + H+ + NADH in the cytosol. D sorbitol dehydrogenase  D fructose producing (EC 1.1.1.15), encoded by WP_045096192.1.
Subsystem: Fructose and mannose metabolism

- H+ [extracellular space] + D-Sorbitol [extracellular space] → H+ [cytosol] + D-Sorbitol [cytosol]. D sorbitol transport in via proton symport, no gene assigned.
Subsystem: Secondary transporters

- 2 Reduced glutathione + Thiosulfate ⇌ Oxidized glutathione + Hydrogen sulfide + Sulfite in the cytosol. Thiosulfate Reductase (EC 2.8.1.3), no gene assigned.
- 8 H+ + Sulfite + 3 Ferredoxin (reduced form 4:2) → 3 H2O + Hydrogen sulfide + 3 Ferredoxin (oxidized form 4:2) in the cytosol. Sulfite reductase (ferredoxin dependent), no gene assigned.
Subsystem: Sulfur metabolism

- Hydrogen peroxide + Reduced thioredoxin → 2 H2O + Oxidized thioredoxin in the cytosol. Hydrogen peroxide reductase (thioredoxin) (EC 1.11.1.16), encoded by (WP_045095393.1 and WP_045097128.1) or (WP_045097128.1 and WP_045097232.1).
Subsystem: Cofactor and Prosthetic Group Metabolism

- 2-Oxoglutarate + L-Tryptophan ⇌ L-Glutamate + Indolepyruvate in the cytosol. Tryptophan transaminase (EC 2.6.1.27), encoded by WP_045096721.1.
Subsystem: Tryptophan metabolism

- H2O + UDP-N-acetyl-D-glucosamine → N-Acetyl-D-mannosamine + H+ + UDP in the cytosol. UDP-N-acetyl-D-glucosamine 2-epimerase (Hydrolysis) (EC 5.1.3.7), encoded by WP_045094946.1.
Subsystem: Aminosugar metabolism